Regulon: Jcr4S00253.40 targets
Species: Jatropha curcas
Database: PlantRegMap
Method: promoter scan with the factor's binding motif, no further support

Genes with the motif in their promoter (620):
Jcr4S00002.150 Jcr4S00002.160 Jcr4S00008.430 Jcr4S00012.70 Jcr4S00013.180 Jcr4S00013.60 Jcr4S00021.200 Jcr4S00022.90 Jcr4S00024.10 Jcr4S00024.110 Jcr4S00025.50 Jcr4S00030.130 Jcr4S00033.110 Jcr4S00036.190 Jcr4S00042.70 Jcr4S00045.190 Jcr4S00049.220 Jcr4S00050.60 Jcr4S00052.200 Jcr4S00064.60 Jcr4S00066.100 Jcr4S00066.110 Jcr4S00066.190 Jcr4S00072.80 Jcr4S00083.170
Jcr4S00084.100 Jcr4S00090.60 Jcr4S00104.40 Jcr4S00105.160 Jcr4S00106.120 Jcr4S00106.50 Jcr4S00110.60 Jcr4S00113.80 Jcr4S00115.120 Jcr4S00121.110 Jcr4S00122.30 Jcr4S00128.30 Jcr4S00135.120 Jcr4S00138.40 Jcr4S00146.130 Jcr4S00149.140 Jcr4S00154.30 Jcr4S00170.150 Jcr4S00170.200 Jcr4S00173.60 Jcr4S00174.110 Jcr4S00182.90 Jcr4S00184.170 Jcr4S00186.20 Jcr4S00196.30
Jcr4S00197.70 Jcr4S00202.100 Jcr4S00208.210 Jcr4S00230.60 Jcr4S00231.80 Jcr4S00266.10 Jcr4S00266.90 Jcr4S00277.100 Jcr4S00287.50 Jcr4S00291.40 Jcr4S00292.60 Jcr4S00311.20 Jcr4S00327.10 Jcr4S00342.60 Jcr4S00342.70 Jcr4S00345.150 Jcr4S00346.20 Jcr4S00348.110 Jcr4S00355.60 Jcr4S00365.40 Jcr4S00366.50 Jcr4S00367.110 Jcr4S00374.100 Jcr4S00374.30 Jcr4S00379.110
Jcr4S00395.10 Jcr4S00424.40 Jcr4S00425.30 Jcr4S00446.100 Jcr4S00457.20 Jcr4S00459.20 Jcr4S00478.20 Jcr4S00485.20 Jcr4S00495.30 Jcr4S00497.90 Jcr4S00520.60 Jcr4S00529.70 Jcr4S00540.40 Jcr4S00540.80 Jcr4S00543.130 Jcr4S00543.30 Jcr4S00543.70 Jcr4S00552.60 Jcr4S00557.10 Jcr4S00563.80 Jcr4S00585.80 Jcr4S00609.60 Jcr4S00643.40 Jcr4S00656.40 Jcr4S00668.40
Jcr4S00674.100 Jcr4S00686.80 Jcr4S00695.20 Jcr4S00706.70 Jcr4S00707.20 Jcr4S00708.60 Jcr4S00711.20 Jcr4S00733.20 Jcr4S00733.80 Jcr4S00749.50 Jcr4S00778.40 Jcr4S00793.20 Jcr4S00794.20 Jcr4S00794.40 Jcr4S00818.120 Jcr4S00823.60 Jcr4S00832.50 Jcr4S00852.40 Jcr4S00856.20 Jcr4S00857.40 Jcr4S00866.20 Jcr4S00867.20 Jcr4S00892.50 Jcr4S00920.20 Jcr4S00928.50
Jcr4S00939.10 Jcr4S00967.80 Jcr4S00983.10 Jcr4S01000.40 Jcr4S01003.80 Jcr4S01019.80 Jcr4S01028.30 Jcr4S01055.20 Jcr4S01071.60 Jcr4S01072.60 Jcr4S01099.40 Jcr4S01108.20 Jcr4S01116.60 Jcr4S01121.120 Jcr4S01135.30 Jcr4S01146.10 Jcr4S01158.30 Jcr4S01188.50 Jcr4S01195.60 Jcr4S01203.30 Jcr4S01206.20 Jcr4S01221.120 Jcr4S01225.50 Jcr4S01231.30 Jcr4S01233.50
Jcr4S01234.20 Jcr4S01249.30 Jcr4S01265.50 Jcr4S01276.120 Jcr4S01285.110 Jcr4S01299.10 Jcr4S01299.20 Jcr4S01312.10 Jcr4S01319.50 Jcr4S01340.40 Jcr4S01362.80 Jcr4S01391.10 Jcr4S01391.20 Jcr4S01427.20 Jcr4S01429.80 Jcr4S01436.50 Jcr4S01468.20 Jcr4S01481.30 Jcr4S01510.30 Jcr4S01518.30 Jcr4S01557.20 Jcr4S01573.70 Jcr4S01626.10 Jcr4S01657.60 Jcr4S01661.20
Jcr4S01662.20 Jcr4S01684.70 Jcr4S01685.10 Jcr4S01694.10 Jcr4S01697.40 Jcr4S01698.30 Jcr4S01707.10 Jcr4S01708.10 Jcr4S01719.40 Jcr4S01760.30 Jcr4S01777.60 Jcr4S01801.20 Jcr4S01818.20 Jcr4S01819.20 Jcr4S01828.20 Jcr4S01832.20 Jcr4S01871.20 Jcr4S01884.30 Jcr4S01901.60 Jcr4S01904.70 Jcr4S01905.80 Jcr4S01927.40 Jcr4S01945.30 Jcr4S01962.30 Jcr4S01962.40
Jcr4S01990.20 Jcr4S02027.30 Jcr4S02047.20 Jcr4S02061.20 Jcr4S02103.70 Jcr4S02103.80 Jcr4S02109.20 Jcr4S02126.10 Jcr4S02136.20 Jcr4S02147.30 Jcr4S02148.40 Jcr4S02153.20 Jcr4S02157.30 Jcr4S02161.40 Jcr4S02177.20 Jcr4S02223.40 Jcr4S02230.10 Jcr4S02234.20 Jcr4S02235.70 Jcr4S02243.20 Jcr4S02245.50 Jcr4S02288.10 Jcr4S02326.20 Jcr4S02349.20 Jcr4S02470.40
Jcr4S02474.20 Jcr4S02476.20 Jcr4S02494.20 Jcr4S02501.70 Jcr4S02505.50 Jcr4S02507.60 Jcr4S02530.20 Jcr4S02583.10 Jcr4S02587.30 Jcr4S02606.30 Jcr4S02621.50 Jcr4S02638.30 Jcr4S02692.20 Jcr4S02696.60 Jcr4S02711.20 Jcr4S02719.30 Jcr4S02758.20 Jcr4S02843.160 Jcr4S02845.20 Jcr4S02867.10 Jcr4S02877.20 Jcr4S02883.30 Jcr4S02924.50 Jcr4S02925.20 Jcr4S02991.30
Jcr4S03019.60 Jcr4S03021.60 Jcr4S03051.20 Jcr4S03063.50 Jcr4S03095.10 Jcr4S03108.20 Jcr4S03120.10 Jcr4S03127.30 Jcr4S03138.10 Jcr4S03151.40 Jcr4S03167.10 Jcr4S03177.30 Jcr4S03178.30 Jcr4S03192.10 Jcr4S03195.30 Jcr4S03241.10 Jcr4S03300.10 Jcr4S03306.50 Jcr4S03312.20 Jcr4S03325.60 Jcr4S03329.10 Jcr4S03344.30 Jcr4S03389.20 Jcr4S03405.10 Jcr4S03405.50
Jcr4S03432.20 Jcr4S03468.90 Jcr4S03531.20 Jcr4S03546.50 Jcr4S03549.30 Jcr4S03585.20 Jcr4S03595.50 Jcr4S03624.20 Jcr4S03635.70 Jcr4S03784.10 Jcr4S03790.10 Jcr4S03790.20 Jcr4S03809.40 Jcr4S03818.70 Jcr4S03824.20 Jcr4S03901.30 Jcr4S03954.10 Jcr4S03993.30 Jcr4S03996.30 Jcr4S04014.40 Jcr4S04033.60 Jcr4S04047.10 Jcr4S04048.10 Jcr4S04050.30 Jcr4S04056.10
Jcr4S04068.50 Jcr4S04110.10 Jcr4S04117.10 Jcr4S04139.50 Jcr4S04231.50 Jcr4S04269.30 Jcr4S04287.10 Jcr4S04391.30 Jcr4S04471.10 Jcr4S04506.20 Jcr4S04529.30 Jcr4S04583.20 Jcr4S04591.40 Jcr4S04636.20 Jcr4S04667.10 Jcr4S04682.10 Jcr4S04730.30 Jcr4S04733.20 Jcr4S04797.20 Jcr4S04818.80 Jcr4S04827.10 Jcr4S04842.10 Jcr4S04858.30 Jcr4S04870.10 Jcr4S04882.20
Jcr4S04898.20 Jcr4S04900.20 Jcr4S04919.10 Jcr4S04925.80 Jcr4S04968.10 Jcr4S04973.20 Jcr4S04992.40 Jcr4S04996.20 Jcr4S04999.30 Jcr4S05015.20 Jcr4S05030.10 Jcr4S05124.10 Jcr4S05171.10 Jcr4S05240.10 Jcr4S05278.30 Jcr4S05289.30 Jcr4S05341.20 Jcr4S05358.10 Jcr4S05371.10 Jcr4S05381.10 Jcr4S05438.10 Jcr4S05518.10 Jcr4S05603.10 Jcr4S05614.20 Jcr4S05686.20
Jcr4S05727.20 Jcr4S05757.10 Jcr4S05761.40 Jcr4S05766.20 Jcr4S05775.10 Jcr4S05779.50 Jcr4S05829.10 Jcr4S05834.10 Jcr4S05922.30 Jcr4S06017.20 Jcr4S06065.30 Jcr4S06128.20 Jcr4S06183.40 Jcr4S06185.20 Jcr4S06191.10 Jcr4S06267.40 Jcr4S06312.20 Jcr4S06314.20 Jcr4S06318.10 Jcr4S06379.50 Jcr4S06401.50 Jcr4S06412.50 Jcr4S06523.10 Jcr4S06551.10 Jcr4S06566.20
Jcr4S06589.10 Jcr4S06626.10 Jcr4S06719.20 Jcr4S06731.10 Jcr4S06750.30 Jcr4S06788.50 Jcr4S06825.10 Jcr4S06912.20 Jcr4S06944.10 Jcr4S06996.10 Jcr4S07026.20 Jcr4S07034.10 Jcr4S07056.20 Jcr4S07069.20 Jcr4S07182.10 Jcr4S07244.20 Jcr4S07383.50 Jcr4S07480.30 Jcr4S07506.10 Jcr4S07530.10 Jcr4S07707.40 Jcr4S07851.20 Jcr4S07873.20 Jcr4S07886.30 Jcr4S07887.40
Jcr4S07896.20 Jcr4S07908.10 Jcr4S07913.20 Jcr4S07944.10 Jcr4S08063.20 Jcr4S08106.10 Jcr4S08110.30 Jcr4S08152.20 Jcr4S08170.20 Jcr4S08219.20 Jcr4S08259.20 Jcr4S08295.20 Jcr4S08317.10 Jcr4S08430.10 Jcr4S08430.20 Jcr4S08449.30 Jcr4S08493.10 Jcr4S08540.10 Jcr4S08547.20 Jcr4S08553.20 Jcr4S08560.10 Jcr4S08636.20 Jcr4S08739.10 Jcr4S08809.20 Jcr4S08828.10
Jcr4S08927.10 Jcr4S08931.20 Jcr4S08978.10 Jcr4S08984.10 Jcr4S09026.10 Jcr4S09046.10 Jcr4S09209.30 Jcr4S09219.10 Jcr4S09277.40 Jcr4S09392.10 Jcr4S09417.20 Jcr4S09496.20 Jcr4S09523.20 Jcr4S09523.30 Jcr4S09542.10 Jcr4S09599.10 Jcr4S09666.10 Jcr4S09721.10 Jcr4S09721.40 Jcr4S09783.20 Jcr4S09925.40 Jcr4S09931.10 Jcr4S09946.20 Jcr4S09992.30 Jcr4S10078.10
Jcr4S10086.20 Jcr4S10109.10 Jcr4S10194.10 Jcr4S10226.30 Jcr4S10226.40 Jcr4S10232.10 Jcr4S10301.20 Jcr4S10383.10 Jcr4S10519.10 Jcr4S10561.10 Jcr4S10565.10 Jcr4S10646.10 Jcr4S10673.10 Jcr4S10839.20 Jcr4S10988.40 Jcr4S11120.30 Jcr4S11142.20 Jcr4S11364.10 Jcr4S11440.20 Jcr4S11529.30 Jcr4S11533.30 Jcr4S11617.10 Jcr4S11621.20 Jcr4S11681.10 Jcr4S11691.20
Jcr4S11764.40 Jcr4S11864.20 Jcr4S11966.10 Jcr4S12027.10 Jcr4S12205.10 Jcr4S12291.10 Jcr4S12402.100 Jcr4S12417.10 Jcr4S12731.20 Jcr4S12806.10 Jcr4S12847.10 Jcr4S12893.10 Jcr4S12949.20 Jcr4S12997.10 Jcr4S13018.10 Jcr4S13036.30 Jcr4S13141.30 Jcr4S13192.20 Jcr4S13562.10 Jcr4S13616.10 Jcr4S13673.10 Jcr4S13676.30 Jcr4S13800.10 Jcr4S13886.20 Jcr4S14118.10
Jcr4S14289.10 Jcr4S14359.20 Jcr4S14407.20 Jcr4S14442.30 Jcr4S14465.10 Jcr4S14686.10 Jcr4S14842.10 Jcr4S14844.10 Jcr4S15072.10 Jcr4S15325.10 Jcr4S15419.10 Jcr4S15425.10 Jcr4S15455.10 Jcr4S15568.10 Jcr4S15597.10 Jcr4S15673.10 Jcr4S15774.10 Jcr4S15774.20 Jcr4S15939.10 Jcr4S15996.10 Jcr4S16048.40 Jcr4S16127.10 Jcr4S16138.20 Jcr4S16190.10 Jcr4S16301.10
Jcr4S16457.10 Jcr4S16567.10 Jcr4S16740.20 Jcr4S16830.10 Jcr4S16851.10 Jcr4S16935.10 Jcr4S17046.20 Jcr4S17135.10 Jcr4S17138.10 Jcr4S17177.10 Jcr4S17222.20 Jcr4S17427.10 Jcr4S17430.10 Jcr4S17467.20 Jcr4S17653.10 Jcr4S17745.10 Jcr4S17793.10 Jcr4S17915.30 Jcr4S17935.10 Jcr4S18038.10 Jcr4S18998.20 Jcr4S19037.10 Jcr4S19403.10 Jcr4S19818.20 Jcr4S19906.10
Jcr4S19906.30 Jcr4S20050.10 Jcr4S20130.10 Jcr4S20130.20 Jcr4S20373.10 Jcr4S20558.10 Jcr4S20760.20 Jcr4S20926.10 Jcr4S20935.10 Jcr4S21294.40 Jcr4S21303.10 Jcr4S21323.30 Jcr4S22880.10 Jcr4S23003.10 Jcr4S23085.10 Jcr4S23162.20 Jcr4S23381.10 Jcr4S23828.10 Jcr4S23935.10 Jcr4S24171.20 Jcr4S24598.20 Jcr4S24970.20 Jcr4S24988.10 Jcr4S25785.10 Jcr4S25899.10
Jcr4S25948.10 Jcr4S26592.20 Jcr4S26651.20 Jcr4S26688.10 Jcr4S26740.10 Jcr4S26854.30 Jcr4S26968.10 Jcr4S26971.20 Jcr4S26996.20 Jcr4S27033.10 Jcr4S27036.20 Jcr4S27103.10 Jcr4S27166.10 Jcr4S27314.10 Jcr4S27420.10 Jcr4S27607.10 Jcr4S28268.10 Jcr4S28292.30 Jcr4S28628.10 Jcr4U28741.10 Jcr4U28964.10 Jcr4U29006.10 Jcr4U29006.20 Jcr4U29324.10 Jcr4U29462.10
Jcr4U30942.20 Jcr4U30987.20 Jcr4U30991.10 Jcr4U31011.20 Jcr4U31040.10 Jcr4U31051.10 Jcr4U31198.20 Jcr4U31227.20 Jcr4U31332.10 Jcr4U31507.10 Jcr4U31745.10 Jcr4U32404.10 Jcr4U33593.10 Jcr4U33888.10 Jcr4U34396.10 Jcr4U35113.10 Jcr4U35719.10 Jcr4U37531.10 Jcr4U37660.20 Jcr4U37924.10
